A KEGG organism pathway
Organism: Azospirillum brasilense Az39 (Prokaryotes > Bacteria > Alphaproteobacteria > Azospirillum)
The steps and any description are KEGG's general ones. This genome's genes are matched to them by orthology.

Reaction sequence 1
1. Phosphatidylethanolamine => Phosphatidyl-N-methylethanolamine. S-Adenosyl-L-methionine + Phosphatidylethanolamine <=> S-Adenosyl-L-homocysteine + Phosphatidyl-N-methylethanolamine (R02056, EC 2.1.1.17). Catalysed by phosphatidylethanolamine/phosphatidyl-N-methylethanolamine N-methyltransferase: ABAZ39_19635, ABAZ39_24090.
2. Phosphatidyl-N-methylethanolamine => Phosphatidyl-N-dimethylethanolamine. S-Adenosyl-L-methionine + Phosphatidyl-N-methylethanolamine <=> S-Adenosyl-L-homocysteine + Phosphatidyl-N-dimethylethanolamine (R03424, EC 2.1.1.71). Catalysed by phosphatidylethanolamine/phosphatidyl-N-methylethanolamine N-methyltransferase: ABAZ39_19635, ABAZ39_24090.
3. Phosphatidyl-N-dimethylethanolamine => Phosphatidylcholine. S-Adenosyl-L-methionine + Phosphatidyl-N-dimethylethanolamine <=> S-Adenosyl-L-homocysteine + Phosphatidylcholine (R01320, EC 2.1.1.71). Catalysed by phosphatidylethanolamine/phosphatidyl-N-methylethanolamine N-methyltransferase: ABAZ39_19635, ABAZ39_24090.

Reaction sequence 2
1. Phosphatidate => CDP-diacylglycerol. CTP + Phosphatidate <=> Diphosphate + CDP-diacylglycerol (R01799, EC 2.7.7.41). Catalysed by phosphatidate cytidylyltransferase: ABAZ39_08210.
2. CDP-diacylglycerol => Phosphatidylserine. CDP-diacylglycerol + L-Serine <=> CMP + Phosphatidylserine (R01800, EC 2.7.8.8). Catalysed by CDP-diacylglycerol---serine O-phosphatidyltransferase: ABAZ39_04140.
3. Phosphatidylserine => Phosphatidylethanolamine. Phosphatidylserine <=> Phosphatidylethanolamine + CO2 (R02055, EC 4.1.1.65). Catalysed by phosphatidylserine decarboxylase: ABAZ39_04135.

Further reactions
  Phosphatidylcholine => Phosphatidate. Phosphatidylcholine + H2O <=> Phosphatidate + Choline (R01310, EC 3.1.4.4). Catalysed by phospholipase D1/2: ABAZ39_13400.
  sn-Glycero-3-phosphocholine => sn-Glycerol 3-phosphate + Choline. sn-Glycero-3-phosphocholine + H2O <=> Choline + sn-Glycerol 3-phosphate (R01030, EC 3.1.4.46). Catalysed by glycerophosphoryl diester phosphodiesterase: ABAZ39_14490.
  sn-Glycerol 3-phosphate <=> Glycerone phosphate. sn-Glycerol 3-phosphate + NAD+ <=> Glycerone phosphate + NADH + H+ (R00842, EC 1.1.1.94). Catalysed by glycerol-3-phosphate dehydrogenase (NAD(P)+): ABAZ39_12820.
  1-Acyl-sn-glycerol 3-phosphate => Phosphatidate. Phosphatidate + CoA <=> 1-Acyl-sn-glycerol 3-phosphate + Acyl-CoA (R02241, EC 2.3.1.51). Catalysed by 1-acyl-sn-glycerol-3-phosphate acyltransferase: ABAZ39_22750.
  sn-Glycerol 3-phosphate <=> Glycerone phosphate. sn-Glycerol 3-phosphate + NADP+ <=> Glycerone phosphate + NADPH + H+ (R00844, EC 1.1.1.94). Catalysed by glycerol-3-phosphate dehydrogenase (NAD(P)+): ABAZ39_12820.
  sn-Glycerol 3-phosphate <=> Glycerone phosphate. sn-Glycerol 3-phosphate + FAD <=> Glycerone phosphate + FADH2 (R00848, EC 1.1.5.3). Catalysed by glycerol-3-phosphate dehydrogenase: ABAZ39_24365.
  sn-Glycerol 3-phosphate => 1-Acyl-sn-glycerol 3-phosphate. Acyl phosphate + sn-Glycerol 3-phosphate <=> 1-Acyl-sn-glycerol 3-phosphate + Orthophosphate (R12241, EC 2.3.1.275). Catalysed by acyl phosphate:glycerol-3-phosphate acyltransferase: ABAZ39_19060.
  Phosphatidylethanolamine => Phosphatidate. Phosphatidylethanolamine + H2O <=> Ethanolamine + Phosphatidate (R02051, EC 3.1.4.4). Catalysed by phospholipase D1/2: ABAZ39_13400.
  Ethanolamine <=> Acetaldehyde. Ethanolamine <=> Acetaldehyde + Ammonia (R00749, EC 4.3.1.7). Catalysed by ethanolamine ammonia-lyase large subunit: ABAZ39_28780; ethanolamine ammonia-lyase small subunit: ABAZ39_28785.
  sn-Glycero-3-phosphoethanolamine => Ethanolamine + sn-Glycerol 3-phosphate. sn-Glycero-3-phosphoethanolamine + H2O <=> Ethanolamine + sn-Glycerol 3-phosphate (R01470, EC 3.1.4.46). Catalysed by glycerophosphoryl diester phosphodiesterase: ABAZ39_14490.
  2-Acyl-sn-glycero-3-phosphoethanolamine => Phosphatidylethanolamine. Acyl-[acyl-carrier protein] + 2-Acyl-sn-glycero-3-phosphoethanolamine <=> Acyl-carrier protein + Phosphatidylethanolamine (R04864, EC 2.3.1.40). Catalysed by acyl-[acyl-carrier-protein]-phospholipid O-acyltransferase / long-chain-fatty-acid--[acyl-carrier-protein] ligase: ABAZ39_24185.
  CDP-diacylglycerol => Phosphatidylglycerophosphate. CDP-diacylglycerol + sn-Glycerol 3-phosphate <=> CMP + Phosphatidylglycerophosphate (R01801, EC 2.7.8.5). Catalysed by CDP-diacylglycerol---glycerol-3-phosphate 3-phosphatidyltransferase: ABAZ39_06890.
  CDP-diacylglycerol + Phosphatidylglycerol => Cardiolipin. Phosphatidylglycerol + CDP-diacylglycerol <=> Cardiolipin + CMP (R02030, EC 2.7.8.41). Catalysed by cardiolipin synthase (CMP-forming): ABAZ39_19590.
  CDP-diacylglycerol => Phosphatidylcholine. CDP-diacylglycerol + Choline <=> CMP + Phosphatidylcholine (R05794, EC 2.7.8.24). Catalysed by phosphatidylcholine synthase: ABAZ39_09840.

Other genes on the map
  ABAZ39_10470: lysophospholipase [K01048; EC 3.1.1.5]

Compounds on the reference map, across all species
Acyl-CoA; L-Serine; Acetaldehyde; sn-Glycerol 3-phosphate; Glycerone phosphate; Choline; Phosphatidylcholine; Ethanolamine; CDP-diacylglycerol; CDP-choline; Phosphatidylglycerol; Ethanolamine phosphate; Phosphatidylethanolamine; Phosphatidate; CDP-glycerol; CDP-ethanolamine; Choline phosphate; sn-Glycerol 1-phosphate; 1,2-Diacyl-sn-glycerol; sn-Glycero-3-phosphocholine; 1-Acyl-sn-glycerol 3-phosphate; 1-Phosphatidyl-D-myo-inositol; N-Methylethanolamine phosphate; sn-Glycero-3-phosphoethanolamine; Phosphatidyl-N-methylethanolamine; Acetylcholine; Phosphatidylserine; Acylglycerone phosphate; 1-Acylglycerophosphoinositol; L-Serine-phosphoethanolamine; Phosphatidylglycerophosphate; 2-Acyl-sn-glycerol 3-phosphate; 1-Acyl-sn-glycero-3-phosphocholine; 2-Acyl-sn-glycero-3-phosphocholine; Phosphatidyl-N-dimethylethanolamine; 1-Acyl-sn-glycero-3-phosphoethanolamine; 3-(O-Geranylgeranyl)-sn-glycerol 1-phosphate; 2,3-Bis-(O-geranylgeranyl)-sn-glycerol 1-phosphate; 2-Acyl-sn-glycero-3-phosphoethanolamine; 2-Acyl-sn-glycero-3-phosphoserine; Aminoacyl-phosphatidylglycerol; Cardiolipin; Triethanolamine; Diethanolamine; Phosphodimethylethanolamine; CDP-2,3-bis-(O-geranylgeranyl)-sn-glycerol; 1-Acyl-sn-glycero-3-phosphoserine; 1-Acyl-sn-glycero-3-phosphoglycerol; Monolysocardiolipin; Diacylglycerylhomoserine; Diacylglyceryl-N,N,N-trimethylhomoserine; 2,3-Bis-(O-geranylgeranyl)-sn-glycero-1-phospho-L-serine; 2,3-Bis-(O-phytanyl)-sn-glycerol 1-phosphate; Heptaprenylglyceryl phosphate; Heptaprenylglycerol; Diacetylheptaprenylglycerol

This pathway is Glycerophospholipid metabolism - Azospirillum brasilense Az39.
KEGG pathway abq00564
Class: Metabolism > Lipid metabolism

Modules complete in this genome
  Phosphatidylcholine (PC) biosynthesis, PE => PC (M00091)
  Phosphatidylethanolamine (PE) biosynthesis, PA => PS => PE (M00093)

Related pathways
  Glycolysis / Gluconeogenesis; Glycine, serine and threonine metabolism; Glycerolipid metabolism; Inositol phosphate metabolism; Pyruvate metabolism
